# Phytohormone action > abscisic acid > conjugation and degradation > abscisic acid hydroxylase

Organism: Spirodela polyrhiza
Source: MapMan bin assignment (PLAZA 5.0)

Genes assigned to this bin (1):
- Spipo15G0020300

Identifier: 11.1.3.2
Parent bin: Phytohormone action > abscisic acid > conjugation and degradation
